# Photosynthesis > photophosphorylation > photosystem II > assembly > LHCII-stabilizing factor  (SEP3)

Organism: Digitaria exilis
Source: MapMan bin assignment (PLAZA 5.0)

Genes assigned to this bin (2):
- Dexi1B01G0002440
- Dexi1A01G0002500

Identifier: 1.1.1.3.23
Parent bin: Photosynthesis > photophosphorylation > photosystem II > assembly
